L-threonine degradation via oxydo-reductase pathway in Bacteroides faecium

Class: Amino-acid degradation. Proteins placed by automatic annotation (unreviewed entries).

Sub-pathway: glycine from L-threonine
Step 2 of 2: glycine C-acetyltransferase (EC 2.3.1.29). Genes: kbl (BacF7301_21505, A0A6H0KTP5)
  glycine + acetyl-CoA = (2S)-2-amino-3-oxobutanoate + CoA [RHEA:20736]
